beta-Alanine metabolism - Brevundimonas sp. AJA228-03
KEGG pathway brea00410
Organism: Brevundimonas sp. AJA228-03 (Prokaryotes > Bacteria > Alphaproteobacteria > Brevundimonas)
Genes are placed on KEGG's reference pathway by orthology. The organism may not use every step.
Class: Metabolism > Metabolism of other amino acids

[Reactions]
* Propenoyl-CoA <=> 3-Hydroxypropionyl-CoA. 3-Hydroxypropionyl-CoA <=> Propenoyl-CoA + H2O (R03045, EC 4.2.1.17). Catalysed by 3-hydroxyacyl-CoA dehydrogenase / enoyl-CoA hydratase / 3-hydroxybutyryl-CoA epimerase: HZ989_01075.
* 3-Oxopropanoate => Acetyl-CoA. 3-Oxopropanoate + CoA + NAD+ <=> Acetyl-CoA + CO2 + NADH + H+ (R00705, EC 1.2.1.18, 1.2.1.27). Catalysed by malonate-semialdehyde dehydrogenase (acetylating) / methylmalonate-semialdehyde dehydrogenase: HZ989_01830.
* 3-Oxopropanoate => Acetyl-CoA. 3-Oxopropanoate + CoA + NADP+ <=> Acetyl-CoA + CO2 + NADPH + H+ (R00706, EC 1.2.1.18). Catalysed by malonate-semialdehyde dehydrogenase (acetylating) / methylmalonate-semialdehyde dehydrogenase: HZ989_01830.
* beta-Alanine => Pantothenate. ATP + (R)-Pantoate + beta-Alanine <=> AMP + Diphosphate + Pantothenate (R02473, EC 6.3.2.1). Catalysed by pantoate--beta-alanine ligase: HZ989_06840.
* L-Aspartate => beta-Alanine. L-Aspartate <=> beta-Alanine + CO2 (R00489, EC 4.1.1.11). Catalysed by aspartate 1-decarboxylase: HZ989_05890.
* 3-Aminopropanal => beta-Alanine. 3-Aminopropanal + NAD+ + H2O <=> beta-Alanine + NADH + H+ (R00904, EC 1.2.1.3). Catalysed by aldehyde dehydrogenase (NAD+): HZ989_08825.
* 4-Aminobutyraldehyde => 4-Aminobutanoate. 4-Aminobutyraldehyde + NAD+ + H2O <=> 4-Aminobutanoate + NADH + H+ (R02549, EC 1.2.1.3). Catalysed by aldehyde dehydrogenase (NAD+): HZ989_08825.
